One subsystem of 196024.108 (emmamglass/ProbioticsAndWomensHealth), a genome-scale metabolic model of Aeromonas dhakensis: 17 reactions and 23 genes.
The model file names no subsystems; reactions are grouped by the subsystem or pathway that their identifiers have in BiGG, VMH, KEGG or MetaCyc, so a group may be only a fragment of its pathway.
Gene identifiers with a prefix, such as adh:CK627_16050, appear to be sequence matches in KEGG and can belong to other species.

- L-Glutamine + Chorismate ⇌ ADC + L-Glutamate in the cytosol. Aminodeoxychorismate Synthase (EC 2.6.1.85), encoded by adh:CK627_16050 or ahd:AI20_03435 or rha:RHA1_ro06665 or hco:LOKO_02855.
- Dihydropteroate + ATP + L-Glutamate → ADP + Phosphate + H+ + Dihydrofolate in the cytosol. 7,8-dihydrofolate synthetase (EC 6.3.2.12, 6.3.2.17), encoded by ahy:AHML_14195.
- ADC → Pyruvate + H+ + ABEE in the cytosol. Aminodeoxychorismate Lyase (EC 4.1.3.38), encoded by ahd:AI20_08285.
- ABEE + 2-Amino-4-hydroxy-6-hydroxymethyl-7-8-dihydropteridinediphosphate → PPi + Dihydropteroate in the cytosol. (2-amino-4-hydroxy-7,8-dihydropteridin-6-yl)methyl-diphosphate:4-aminobenzoate 2-amino-4-hydroxydihydropteridine-6-methenyltransferase (EC 2.5.1.15), encoded by adh:CK627_09195.
- 6-hydroxymethyl dihydropterin + ABEE ⇌ H2O + Dihydropteroate in the cytosol. 2-Amino-4-hydroxy-6-hydroxymethyl-7,8-dihydropteridine:4- (EC 2.5.1.15), encoded by adh:CK627_09195.
- H2O + GTP → Formamidopyrimidine nucleoside triphosphate + H+ in the cytosol. Gtp 8,9-Hydrolase (EC 3.5.4.16), encoded by ahd:AI20_11160 or tam:Theam_0231.
- H2O + Formamidopyrimidine nucleoside triphosphate ⇌ 2,5-Diaminopyrimidine nucleoside triphosphate + Formate + H+ in the cytosol. Formamidopyrimidine Nucleoside Triphosphate Amidohydrolase (EC 3.5.4.16), encoded by ahd:AI20_11160 or tam:Theam_0231.
- 2,5-Diaminopyrimidine nucleoside triphosphate ⇌ 2,5-Diamino-6-(5'-triphosphoryl-3',4'-trihydroxy-2'-oxopentyl)- amino-4-oxopyrimidine in the cytosol. 2,5-Diaminopyrimidine Nucleoside Triphosphate Mutase (EC 3.5.4.16), encoded by ahd:AI20_11160 or tam:Theam_0231.
- 2,5-Diamino-6-(5'-triphosphoryl-3',4'-trihydroxy-2'-oxopentyl)- amino-4-oxopyrimidine → H2O + 7,8-Dihydroneopterin 3'-triphosphate in the cytosol. 2-Amino-4-Hydroxy-6-(Erythro-1,2,3-Trihydroxypropyl) Dihydropteridine Triphosphate Hydrolase (EC 3.5.4.16), encoded by ahd:AI20_11160 or tam:Theam_0231.
- 7,8-Dihydroneopterin 3'-triphosphate + 3 H2O → Dihydroneopterin + 3 Phosphate + 2 H+ in the cytosol. 2-Amino-4-Hydroxy-6-(Erythro-1,2,3-Trihydroxypropyl) Dihydropteridine Triphosphate Phosphohydrolase (Alkaline Optimum) (EC 3.1.3.1), encoded by parr:EOJ32_15540 or llm:llmg_1854 or ahd:AI20_05410 or adh:CK627_11845.
- Dihydroneopterin ⇌ Glycolaldehyde + 6-hydroxymethyl dihydropterin in the cytosol. Dihydroneopterin Aldolase (EC 4.1.2.25), encoded by ahd:AI20_21855.
- ATP + 6-hydroxymethyl dihydropterin ⇌ AMP + 2 H+ + 2-Amino-4-hydroxy-6-hydroxymethyl-7-8-dihydropteridinediphosphate in the cytosol. 2-amino-4-hydroxy-6-hydroxymethyldihydropteridine diphosphokinase (EC 2.7.6.3), encoded by adh:CK627_22125 or ahd:AI20_20725 or adh:CK627_01480.
- H2O + 7,8-Dihydroneopterin 3'-triphosphate → Dihydroneopterin phosphate + PPi + H+ in the cytosol. Dihydroneopterin triphosphate pyrophosphatase (EC 3.6.1.-, 3.6.1.67), encoded by adh:CK627_16230 or mpur:MARPU_13435.
- 7,8-Dihydroneopterin 3'-triphosphate ⇌ Triphosphate + 6-Pyruvoyltetrahydropterin in the cytosol. 2-Amino-4-Hydroxy-6-(Erythro-1,2,3-Trihydroxypropyl) Dihydropteridine Triphosphate Lyase (EC 4.2.3.12), encoded by meye:TL18_09525.
- H2O + 7,8-Dihydroneopterin 3'-triphosphate ⇌ 2-amino-4-oxo-3,4,5,6,7,8-hexahydropteridine-6-carboxylate + H+ + Acetaldehyde + Triphosphate in the cytosol. 7,8-Dihydroneopterin 3'-Triphosphate Acetaldehyde-Lyase (6-Carboxy-5,6,7,8-Tetrahydropterin And Triphosphate-Forming) (EC 4.1.2.50), encoded by meye:TL18_09525.
- H2O + GTP → 8-amino-2,12,12-trihydroxy-4,4a,5a,6,9,10,11,11a,12,12a-decahydro-[1,3,2]dioxaphosphinino[4',5':5,6]pyrano[3,2-g]pteridine 2-oxide + PPi + H+ in the cytosol. Molybdenum Cofactor Biosynthesis Protein 1 (EC 4.1.99.18), encoded by aha:AHA_1583 or mtuh:I917_06110.
- 2-amino-4-oxo-4,7-dihydro-3H-pyrrolo[2,3-d]pyrimidine-5-carboxylate + ATP + NH3 → 7-Cyano-7-deazaguanine + H2O + ADP + Phosphate + H+ in the cytosol. 7-carboxy-7-carbaguanine:ammonia ligase (ADP-forming) (EC 6.3.4.20), encoded by adh:CK627_16930.

Subsystem: Folate biosynthesis